Urea cycle in Primorskyibacter flagellatus

Class: Nitrogen metabolism. Proteins placed by automatic annotation (unreviewed entries).

Sub-pathway: L-ornithine and urea from L-arginine
Step 1 of 1: arginase (EC 3.5.3.1). Genes: SAMN06295998_101502 (A0A1W1ZF77)
  L-arginine + H2O = urea + L-ornithine [RHEA:20569]
